Pentose and glucuronate interconversions in Mitsuaria sp. H24L5A
Subsystem of Mitsuaria_sp__H24L5A_SEED_model (LuisSoares/MMinte), a genome-scale metabolic model of Mitsuaria sp. H24L5A. It holds 8 reactions and 11 genes.
The model file names no subsystems; reactions are grouped by the subsystem or pathway that their identifiers have in BiGG, VMH, KEGG or MetaCyc, so a group may be only a fragment of its pathway.

1. L Arabinose aldose ketose isomerase, EC 5.3.1.4
   L-Arabinose <=> L-Ribulose  (cytosol_0)
   Genes: fig|557855.3.peg.1742 or fig|557855.3.peg.646

2. D xylose aldose ketose isomerase, EC 5.3.1.5
   Xylose <=> D-Lyxulose  (cytosol_0)
   Genes: fig|557855.3.peg.1227 or fig|557855.3.peg.2026

3. UTP:alpha-D-glucose-1-phosphate uridylyltransferase, EC 2.7.7.9
   UTP + Glucose-1-phosphate <=> PPi + UDP-glucose  (cytosol_0)
   Genes: fig|557855.3.peg.2550

4. UDP glucose NAD 6 oxidoreductase, EC 1.1.1.22
   H2O + 2 NAD + UDP-glucose <=> 2 NADH + 3 H+ + UDPglucuronate  (cytosol_0)
   Genes: fig|557855.3.peg.1743 or fig|557855.3.peg.4430

5. 2-Dehydro-3-deoxy-D-gluconate:NAD+ 5-oxidoreductase, EC 1.1.1.125, 1.1.1.127
   NAD + 2-keto-3-deoxygluconate <=> NADH + H+ + 2,5-Diketo-3-deoxy-D-gluconate  (cytosol_0)
   Genes: fig|557855.3.peg.1579

6. D-Altronate:NAD+ 3-oxidoreductase, EC 1.1.1.58
   NAD + D-Altronate <=> NADH + H+ + D-Tagaturonate  (cytosol_0)
   Genes: fig|557855.3.peg.3956

7. 2,5-dioxopentanoate:NADP+ 5-oxidoreductase, EC 1.2.1.26, 1.2.1.3
   H2O + NADP + 2,5-Dioxopentanoate => NADPH + 2-Oxoglutarate + 2 H+  (cytosol_0)
   Genes: fig|557855.3.peg.4774

8. L-ribulose-5-phosphate 3-epimerase, EC 5.-.-.-, 5.1.3.1, 5.1.3.22
   L-ribulose-5-phosphate <=> L-Xylulose 5-phosphate  (cytosol_0)
   Genes: fig|557855.3.peg.2837

Genes: fig|557855.3.peg.1743, fig|557855.3.peg.4430, fig|557855.3.peg.1742, fig|557855.3.peg.646, fig|557855.3.peg.1227, fig|557855.3.peg.2026, fig|557855.3.peg.2550, fig|557855.3.peg.1579, fig|557855.3.peg.3956, fig|557855.3.peg.4774, fig|557855.3.peg.2837